A KEGG organism pathway
Organism: Oncorhynchus kisutch (coho salmon) (Eukaryotes > Animals > Fishes > other Teleostei) (part 2 of 2)
Genes are placed on KEGG's reference pathway by orthology. The organism may not use every step.

[Genes]
celsr1a (109864388): LOW QUALITY PROTEIN: cadherin EGF LAG seven-pass G-type receptor 1 [K04600]
109867646: LOW QUALITY PROTEIN: cadherin EGF LAG seven-pass G-type receptor 1-like [K04600]
109896330: cadherin EGF LAG seven-pass G-type receptor 1-like isoform X1 [K04600]
109897759: cadherin EGF LAG seven-pass G-type receptor 1-like [K04600]
109891099: cadherin EGF LAG seven-pass G-type receptor 2-like isoform X1 [K04601]
celsr2 (109896024): cadherin EGF LAG seven-pass G-type receptor 2-like isoform X4 [K04601]
109869744: cadherin EGF LAG seven-pass G-type receptor 3-like [K04602]
109906977: LOW QUALITY PROTEIN: cadherin EGF LAG seven-pass G-type receptor 3 [K04602]
109866279: NF-kappa-B inhibitor alpha-like [K04734]
109894366: NF-kappa-B inhibitor alpha-like [K04734]
109900591: NF-kappa-B inhibitor alpha [K04734]
109904205: NF-kappa-B inhibitor alpha-like isoform X2 [K04734]
109897090: putative transcription factor p65 homolog isoform X1 [K04735]
109881246: sodium channel protein type 2 subunit alpha-like [K04838]
109899313: sodium channel protein type 4 subunit alpha B isoform X1 [K04838]
109909635: sodium channel protein type 4 subunit alpha-like isoform X1 [K04838]
scn1ba (109901474): sodium channel subunit beta-1 isoform X1 [K04845]
si:ch211-225p5.8 (109902108): sodium channel subunit beta-1 [K04845]
109903769: sodium channel subunit beta-1-like [K04845]
109904481: sodium channel subunit beta-1 isoform X1 [K04845]
109907632: sodium channel subunit beta-1-like [K04845]
109907633: sodium channel subunit beta-1-like [K04845]
109906048: sodium channel subunit beta-2 [K04846]
109909255: sodium channel subunit beta-2-like [K04846]
scn3b (109905376): sodium channel subunit beta-3 isoform X1 [K04847]
109909714: sodium channel subunit beta-3-like isoform X1 [K04847]
scn4bb (109872633): sodium channel subunit beta-4-like [K04848]
109892636: sodium channel subunit beta-4 [K04848]
scn4ba (109905443): sodium channel subunit beta-4 isoform X2 [K04848]
109908894: sodium channel subunit beta-4 isoform X1 [K04848]
erbb2 (109865589): receptor tyrosine-protein kinase erbB-2 [K05083; EC 2.7.10.1]
igf1ra (109867238): insulin-like growth factor 1 receptor [K05087; EC 2.7.10.1]
109886095: insulin-like growth factor 1 receptor [K05087; EC 2.7.10.1]
109886841: LOW QUALITY PROTEIN: insulin-like growth factor 1 receptor [K05087; EC 2.7.10.1]
109889344: insulin-like growth factor 1 receptor [K05087; EC 2.7.10.1]
pdgfrb (109864648): platelet-derived growth factor receptor beta-like isoform X1 [K05089; EC 2.7.10.1]
109873120: platelet-derived growth factor receptor beta isoform X1 [K05089; EC 2.7.10.1]
109905074: platelet-derived growth factor receptor beta-like isoform X1 [K05089; EC 2.7.10.1]
109884644: LOW QUALITY PROTEIN: vascular endothelial growth factor receptor 3-like [K05097; EC 2.7.10.1]
109887301: LOW QUALITY PROTEIN: vascular endothelial growth factor receptor 3-like [K05097; EC 2.7.10.1]
kdr (109898027): vascular endothelial growth factor receptor 2 isoform X1 [K05098; EC 2.7.10.1]
met (109867023): hepatocyte growth factor receptor-like [K05099; EC 2.7.10.1]
109888715: hepatocyte growth factor receptor-like [K05099; EC 2.7.10.1]
ryk (109884972): tyrosine-protein kinase RYK isoform X1 [K05128; EC 2.7.10.1]
gabra4 (109865062): gamma-aminobutyric acid receptor subunit alpha-6 [K05175]
109872851: gamma-aminobutyric acid receptor subunit alpha-1 isoform X1 [K05175]
109872854: gamma-aminobutyric acid receptor subunit alpha-6 [K05175]
109873138: gamma-aminobutyric acid receptor subunit alpha-3-like [K05175]
109874123: gamma-aminobutyric acid receptor subunit alpha-3-like isoform X1 [K05175]
109878179: gamma-aminobutyric acid receptor subunit alpha-5-like [K05175]
109878335: gamma-aminobutyric acid receptor subunit alpha-4-like [K05175]
109879484: gamma-aminobutyric acid receptor subunit alpha-4-like [K05175]
gabra5 (109881192): gamma-aminobutyric acid receptor subunit alpha-5 [K05175]
109890415: gamma-aminobutyric acid receptor subunit alpha-5-like [K05175]
gabra6b (109892966): gamma-aminobutyric acid receptor subunit alpha-6 isoform X1 [K05175]
gabra1 (109892967): gamma-aminobutyric acid receptor subunit alpha-1-like [K05175]
109893720: gamma-aminobutyric acid receptor subunit alpha-2-like isoform X1 [K05175]
109904152: gamma-aminobutyric acid receptor subunit alpha-2-like isoform X1 [K05175]
109905979: gamma-aminobutyric acid receptor subunit alpha-6-like [K05175]
109906023: gamma-aminobutyric acid receptor subunit alpha-2 [K05175]
109910368: gamma-aminobutyric acid receptor subunit alpha-2-like [K05175]
109872855: gamma-aminobutyric acid receptor subunit beta-2 [K05181]
109878180: gamma-aminobutyric acid receptor subunit beta-3-like isoform X4 [K05181]
109878334: gamma-aminobutyric acid receptor subunit beta-2-like isoform X1 [K05181]
gabrb2a (109883190): gamma-aminobutyric acid receptor subunit beta-2-like isoform X1 [K05181]
gabrb3 (109884698): gamma-aminobutyric acid receptor subunit beta-3 [K05181]
109890611: gamma-aminobutyric acid receptor subunit beta-3 isoform X1 [K05181]
gabrb2b (109892171): gamma-aminobutyric acid receptor subunit beta-2 [K05181]
109893717: gamma-aminobutyric acid receptor subunit beta-1-like [K05181]
109904153: gamma-aminobutyric acid receptor subunit beta-1-like [K05181]
109869291: gamma-aminobutyric acid receptor subunit delta isoform X1 [K05184]
109908083: gamma-aminobutyric acid receptor subunit delta isoform X1 [K05184]
109873351: gamma-aminobutyric acid receptor subunit gamma-2 isoform X1 [K05186]
109878195: gamma-aminobutyric acid receptor subunit gamma-3-like isoform X1 [K05186]
109890610: gamma-aminobutyric acid receptor subunit gamma-3 isoform X2 [K05186]
gabrg2 (109892968): gamma-aminobutyric acid receptor subunit gamma-2 isoform X2 [K05186]
109893908: gamma-aminobutyric acid receptor subunit gamma-1 [K05186]
109904559: gamma-aminobutyric acid receptor subunit gamma-1-like isoform X1 [K05186]
109889812: gamma-aminobutyric acid receptor subunit pi isoform X1 [K05189]
109898832: gamma-aminobutyric acid receptor subunit pi-like [K05189]
gabrr1 (109866544): gamma-aminobutyric acid receptor subunit rho-1 [K05190]
109866545: gamma-aminobutyric acid receptor subunit rho-2 [K05190]
109873313: gamma-aminobutyric acid receptor subunit rho-3-like [K05190]
109873874: gamma-aminobutyric acid receptor subunit rho-3-like [K05190]
109893881: gamma-aminobutyric acid receptor subunit rho-2 isoform X2 [K05190]
109893985: gamma-aminobutyric acid receptor subunit rho-1-like [K05190]
109900235: gamma-aminobutyric acid receptor subunit rho-1-like [K05190]
109900649: gamma-aminobutyric acid receptor subunit rho-2-like [K05190]
109903224: gamma-aminobutyric acid receptor subunit rho-2-like [K05190]
109903870: gamma-aminobutyric acid receptor subunit rho-1 isoform X3 [K05190]
109909665: gamma-aminobutyric acid receptor subunit rho-3-like [K05190]
109873191: gamma-aminobutyric acid receptor subunit beta-4 [K05192]
gabrb4 (109874240): gamma-aminobutyric acid receptor subunit beta-4 isoform X2 [K05192]
109874403: B-cadherin-like [K05689]
116372118: catenin delta-1-like [K05690]
109901063: catenin alpha-2-like [K05691]
109879555: actin, non-muscle 6.2-like [K05692]
109879558: actin, cytoplasmic 1 isoform X1 [K05692]
109879560: actin, cytoplasmic 1 [K05692]
109886207: actin, cytoplasmic 1 isoform X1 [K05692]
109886701: actin, cytoplasmic 1-like [K05692]
116352976: actin, non-muscle 6.2-like [K05692]
116359935: actin, non-muscle 6.2 [K05692]
116359936: actin, non-muscle 6.2-like [K05692]
116362202: actin, non-muscle 6.2 [K05692]
116362203: actin, non-muscle 6.2 [K05692]
116362204: actin, non-muscle 6.2 [K05692]
109885513: LOW QUALITY PROTEIN: alpha-actinin-1-like [K05699]
109885917: alpha-actinin-1 isoform X1 [K05699]
109905555: alpha-actinin-4-like isoform X1 [K05699]
actn4 (109909378): alpha-actinin-4 isoform X4 [K05699]
109870380: vinculin isoform X1 [K05700]
109876120: vinculin isoform X3 [K05700]
109899936: vinculin isoform X2 [K05700]
ptk2ab (109884790): focal adhesion kinase 1-like isoform X1 [K05725; EC 2.7.10.2]
109884792: focal adhesion kinase 1-like isoform X1 [K05725; EC 2.7.10.2]
ptk2aa (109903421): focal adhesion kinase 1 isoform X1 [K05725; EC 2.7.10.2]
109908430: focal adhesion kinase 1-like isoform X1 [K05725; EC 2.7.10.2]
109868347: guanine nucleotide exchange factor VAV2-like isoform X1 [K05730]
109874045: guanine nucleotide exchange factor VAV2 isoform X1 [K05730]
vav1 (109882047): proto-oncogene vav [K05730]
109883904: guanine nucleotide exchange factor VAV3-like isoform X1 [K05730]
109885250: guanine nucleotide exchange factor VAV3 isoform X1 [K05730]
vav3a (109909963): guanine nucleotide exchange factor VAV3 [K05730]
109884589: rho GTPase-activating protein 35-like [K05732]
109891781: rho GTPase-activating protein 35-like [K05732]
arhgap35a (109905426): rho GTPase-activating protein 35 [K05732]
109866177: LOW QUALITY PROTEIN: protein enabled homolog [K05746]
109900790: LOW QUALITY PROTEIN: protein enabled homolog [K05746]
109864937: cytoplasmic FMR1-interacting protein 2 [K05749]
cyfip1 (109886001): cytoplasmic FMR1-interacting protein 1 isoform X1 [K05749]
109903067: LOW QUALITY PROTEIN: cytoplasmic FMR1-interacting protein 1 homolog [K05749]
109908628: cytoplasmic FMR1-interacting protein 2-like [K05749]
109868426: nck-associated protein 1 isoform X1 [K05750]
109871039: nck-associated protein 1 isoform X1 [K05750]
nckap1l (109881875): nck-associated protein 1-like isoform X1 [K05750]
109890731: nck-associated protein 1 isoform X3 [K05750]
109878206: abl interactor 2-like isoform X1 [K05751]
109886164: abl interactor 2-like isoform X1 [K05751]
109906707: abl interactor 2-like isoform X1 [K05751]
109891174: probable protein BRICK1 [K05752]
109895473: probable protein BRICK1 [K05752]
109898970: probable protein BRICK1-A [K05752]
wasf1 (109866221): wiskott-Aldrich syndrome protein family member 1 isoform X1 [K05753]
109900401: wiskott-Aldrich syndrome protein family member 1-like isoform X1 [K05753]
arpc5l (109868528): actin-related protein 2/3 complex subunit 5-like protein [K05754]
109872078: actin-related protein 2/3 complex subunit 5 [K05754]
109874089: actin-related protein 2/3 complex subunit 5-like protein [K05754]
109875416: actin-related protein 2/3 complex subunit 5-like [K05754]
arpc5b (109902880): actin-related protein 2/3 complex subunit 5 [K05754]
109890991: actin-related protein 2/3 complex subunit 4 [K05755]
109891163: actin-related protein 2/3 complex subunit 4 [K05755]
arpc4 (109895581): actin-related protein 2/3 complex subunit 4 isoform X2 [K05755]
109897261: actin-related protein 2/3 complex subunit 4-like [K05755]
109867931: actin-related protein 2/3 complex subunit 3-B-like [K05756]
109874309: actin-related protein 2/3 complex subunit 3-B [K05756]
109876167: actin-related protein 2/3 complex subunit 1A-A-like isoform X1 [K05757]
109878233: actin-related protein 2/3 complex subunit 1A [K05757]
116358959: actin-related protein 2/3 complex subunit 1B-like isoform X1 [K05757]
116371034: actin-related protein 2/3 complex subunit 1A-A-like isoform X1 [K05757]
116372103: actin-related protein 2/3 complex subunit 1B-like isoform X1 [K05757]
116372104: actin-related protein 2/3 complex subunit 1A-like [K05757]
109881335: actin-related protein 2/3 complex subunit 2-B [K05758]
109884191: actin-related protein 2/3 complex subunit 2-B [K05758]
109879499: protein-tyrosine kinase 2-beta-like isoform X1 [K05871; EC 2.7.10.2]
ptk2bb (109883186): protein-tyrosine kinase 2-beta-like isoform X1 [K05871; EC 2.7.10.2]
ptk2ba (109887799): protein-tyrosine kinase 2-beta isoform X1 [K05871; EC 2.7.10.2]
109894296: MAGUK p55 subfamily member 5-A-like [K06091]
109901398: MAGUK p55 subfamily member 5-A-like [K06091]
ncstn (109871782): nicastrin [K06171]
109875137: nicastrin [K06171]
zgc:114200 (109867877): gamma-secretase subunit Aph-1b [K06172]
109877603: gamma-secretase subunit Aph-1b isoform X1 [K06172]
ppp1cab (109865607): serine/threonine-protein phosphatase alpha-2 isoform [K06269; EC 3.1.3.16]
109866344: serine/threonine-protein phosphatase PP1-beta catalytic subunit [K06269; EC 3.1.3.16]
109878257: serine/threonine-protein phosphatase PP1-gamma catalytic subunit [K06269; EC 3.1.3.16]
109878667: serine/threonine-protein phosphatase alpha-2 isoform-like [K06269; EC 3.1.3.16]
109895786: serine/threonine-protein phosphatase PP1-gamma catalytic subunit-like [K06269; EC 3.1.3.16]
109897095: serine/threonine-protein phosphatase PP1-beta catalytic subunit isoform X2 [K06269; EC 3.1.3.16]
109900911: serine/threonine-protein phosphatase PP1-beta catalytic subunit-like [K06269; EC 3.1.3.16]
109906577: serine/threonine-protein phosphatase PP1-beta catalytic subunit-like [K06269; EC 3.1.3.16]
116374489: serine/threonine-protein phosphatase alpha-2 isoform-like [K06269; EC 3.1.3.16]
109872478: vasodilator-stimulated phosphoprotein isoform X1 [K06274]
109895499: cadherin-5 [K06533]
109873451: 14-3-3 protein epsilon [K06630]
109892911: 14-3-3 protein epsilon [K06630]
109905504: 14-3-3 protein epsilon [K06630]
109908950: 14-3-3 protein epsilon [K06630]
109868076: MOB kinase activator 1B [K06685]
mob1a (109895934): MOB kinase activator 1A [K06685]
109876107: disintegrin and metalloproteinase domain-containing protein 10-like [K06704; EC 3.4.24.81]
109887842: disintegrin and metalloproteinase domain-containing protein 10-like [K06704; EC 3.4.24.81]
si:ch1073-396h14.1 (109888613): disintegrin and metalloproteinase domain-containing protein 10 [K06704; EC 3.4.24.81]
adam10a (109895382): disintegrin and metalloproteinase domain-containing protein 10-like [K06704; EC 3.4.24.81]
109897681: disintegrin and metalloproteinase domain-containing protein 10-like [K06704; EC 3.4.24.81]
109898084: cadherin-2 [K06736]
109872251: cadherin-7-like [K06799]
cdh12a (109875251): cadherin-12-like isoform X1 [K06804]
cdh15 (109874426): cadherin 15, M-cadherin [K06809]
109895456: cadherin 15, M-cadherin [K06809]
cdh16 (109874394): cadherin 16, KSP-cadherin [K06810]
109885133: cadherin-17-like [K06811]
ikbkb (109896029): inhibitor of nuclear factor kappa-B kinase subunit beta [K07209; EC 2.7.11.10]
ikbkg (109881207): NF-kappa-B essential modulator isoform X1 [K07210]
109885021: LOW QUALITY PROTEIN: NF-kappa-B essential modulator-like [K07210]
109871897: desmoglein-2 [K07597]
109875320: cadherin-4 [K07597]
109903022: desmoglein-4 [K07597]
109902780: desmocollin-2 isoform X1 [K07601]
109865752: keratin, type I cytoskeletal 13-like [K07604]
109878178: keratin, type I cytoskeletal 16-like [K07604]
109891389: keratin, type I cytoskeletal 18 [K07604]
116374841: keratin, type I cytoskeletal 13-like [K07604]
109867826: keratin, type II cytoskeletal 8-like [K07605]
109885370: vimentin A2-like [K07606]
109892037: desmin [K07606]
vim (109909988): vimentin [K07606]
109875774: desmin-like [K07610]
109878201: desmin [K07610]
109881392: desmin-like isoform X1 [K07610]
109884437: desmin-like [K07610]
ngs (109900277): glial fibrillary acidic protein-like [K07610]
kras (109867582): GTPase KRas isoform X2 [K07827]
zgc:55558 (109877667): GTPase HRas-like [K07827]
109889513: GTPase KRas isoform X1 [K07827]
rras2 (109888447): ras-related protein R-Ras2 isoform X1 [K07830]
rras (109893083): ras-related protein R-Ras [K07830]
109895332: ras-related protein R-Ras2 isoform X1 [K07830]
109898233: ras-related protein R-Ras-like [K07830]
109867531: ras-related protein M-Ras-like [K07831]
109871070: ras-related protein M-Ras-like [K07831]
109890626: ras-related protein M-Ras [K07831]
109906698: ras-related protein M-Ras-like [K07831]
109879550: ras-related C3 botulinum toxin substrate 2-like [K07860]
109881073: ras-related C3 botulinum toxin substrate 2 isoform X1 [K07860]
109893569: ras-related C3 botulinum toxin substrate 2 [K07860]
rac3b (109869908): ras-related C3 botulinum toxin substrate 3 isoform X1 [K07861]
109876169: ras-related C3 botulinum toxin substrate 3-like [K07861]
109900052: ras-related C3 botulinum toxin substrate 3-like isoform X1 [K07861]
116371029: ras-related C3 botulinum toxin substrate 3-like [K07861]
109866406: serine/threonine-protein kinase LATS1 [K08791; EC 2.7.11.1]
109870930: serine/threonine-protein kinase LATS2 [K08791; EC 2.7.11.1]
109900684: serine/threonine-protein kinase LATS1-like [K08791; EC 2.7.11.1]
lats2 (109904723): serine/threonine-protein kinase LATS2 [K08791; EC 2.7.11.1]
csnk1a1 (109864541): casein kinase I isoform X1 [K08957; EC 2.7.11.1]
109905049: casein kinase I isoform X2 [K08957; EC 2.7.11.1]
109865755: junction plakoglobin-like [K10056]
109889080: junction plakoglobin [K10056]
109891900: junction plakoglobin-like [K10056]
109898349: junction plakoglobin-like isoform X2 [K10056]
myo1d (109865580): unconventional myosin-Id-like [K10356]
myo1hb (109868088): unconventional myosin-Ih isoform X1 [K10356]
109868224: unconventional myosin-Ib-like isoform X2 [K10356]
109870556: unconventional myosin-Id [K10356]
109870799: unconventional myosin-Ib-like isoform X1 [K10356]
109876251: unconventional myosin-Ih [K10356]
109884586: unconventional myosin-Ic isoform X1 [K10356]
109887782: unconventional myosin-Ie isoform X1 [K10356]
109887843: unconventional myosin-Ie-like isoform X1 [K10356]
109892639: unconventional myosin-Ic-like isoform X1 [K10356]
109895058: unconventional myosin-Ih [K10356]
myo1ea (109895386): unconventional myosin-Ie isoform X1 [K10356]
109897906: unconventional myosin-If-like [K10356]
myo1f (109902975): unconventional myosin-If-like isoform X1 [K10356]
myo1g (109903452): unconventional myosin-Ig-like [K10356]
109905507: unconventional myosin-Ic-like isoform X1 [K10356]
109905610: unconventional myosin-Ie isoform X2 [K10356]
109909366: unconventional myosin-Ic-like isoform X1 [K10356]
109872790: unconventional myosin-VIIa-like [K10359]
109892904: unconventional myosin-VIIa isoform X2 [K10359]
109904824: LOW QUALITY PROTEIN: unconventional myosin-VIIa-like [K10359]
109901315: formin-like [K10367]
109871663: desmoplakin-like isoform X2 [K10381]
109874603: desmoplakin isoform X1 [K10381]
dspb (109897206): desmoplakin isoform X1 [K10381]
109902792: desmoplakin isoform X1 [K10381]
pkp1b (109890835): plakophilin-1 [K10387]
109899190: plakophilin-1 [K10387]
109878975: LOW QUALITY PROTEIN: plakophilin-2-like [K12642]
pkp2 (109896569): plakophilin-2 [K12642]
erbin (109868544): erbb2-interacting protein [K12796]
109874092: erbb2-interacting protein [K12796]
109865196: protein phosphatase 1 regulatory subunit 1B [K15494]
109893304: protein phosphatase 1 regulatory subunit 1B-like [K15494]
109898409: protein phosphatase 1 regulatory subunit 1B-like [K15494]
109866411: 14-3-3 protein beta/theta/zeta [K16197]
109869852: 14-3-3 protein beta/theta/zeta [K16197]
109876793: 14-3-3 protein beta/theta/zeta [K16197]
109888282: 14-3-3 protein beta/theta/zeta [K16197]
109890786: 14-3-3 protein beta/theta/zeta [K16197]
ywhaba (109890956): 14-3-3 protein beta/theta/zeta [K16197]
109894642: 14-3-3 protein beta/theta/zeta [K16197]
109900602: 14-3-3 protein beta/theta/zeta [K16197]
109903892: 14-3-3 protein beta/theta/zeta [K16197]
109907728: 14-3-3 protein beta/theta/zeta [K16197]
ywhah (109868300): 14-3-3 protein eta-like [K16198]
109874034: 14-3-3 protein eta-like [K16198]
109878643: 14-3-3 protein gamma-1-like [K16198]
109893030: 14-3-3 protein gamma-1 [K16198]
ywhag2 (109905697): 14-3-3 protein gamma-2 [K16198]
109909109: 14-3-3 protein gamma-2-like [K16198]
116353590: protocadherin beta-16-like [K16494]
109878407: protocadherin gamma-C5-like [K16497]
116355095: protocadherin gamma-C5-like [K16497]
109864935: protocadherin-1 isoform X1 [K16498]
pcdh20l (109865011): protocadherin-20 [K16498]
109865042: protocadherin-11 X-linked-like isoform X1 [K16498]
109872688: protocadherin-1 [K16498]
109886246: protocadherin-9 [K16498]
pcdh7a (109886561): LOW QUALITY PROTEIN: protocadherin-7 [K16498]
109887693: protocadherin-20 [K16498]
109888133: LOW QUALITY PROTEIN: protocadherin-20-like [K16498]
109892086: protocadherin-1-like [K16498]
109897137: LOW QUALITY PROTEIN: protocadherin-7-like [K16498]
109904949: protocadherin-11 X-linked isoform X1 [K16498]
pcdh7 (109906621): protocadherin-7 isoform X1 [K16498]
116371470: protocadherin-7-like [K16498]
pcdh19 (109865054): protocadherin-19 isoform X2 [K16499]
109870946: protocadherin-17-like [K16499]
109871143: protocadherin-8-like [K16499]
109871145: protocadherin-17 [K16499]
pcdh8 (109871499): protocadherin-8 [K16499]
109878361: protocadherin beta-15-like [K16499]
109887791: protocadherin-17 [K16499]
109904739: protocadherin-19 isoform X7 [K16499]
109905191: protocadherin-10-like isoform X3 [K16499]
pcdh12 (109905258): protocadherin-12-like [K16499]
si:ch73-233f7.1 (109910058): protocadherin beta-15 [K16499]
109865117: protocadherin-15-like isoform X1 [K16500]
109900433: protocadherin Fat 1-like isoform X3 [K16506]
109909474: LOW QUALITY PROTEIN: protocadherin Fat 3-like [K16506]
109910216: protocadherin Fat 2 [K16506]
nf2b (109881017): merlin [K16684]
nf2a (109883478): merlin [K16684]
sav1 (109881837): scaffold protein salvador [K16686]
109904627: scaffold protein salvador [K16686]
109873487: transcriptional coactivator YAP1 isoform X1 [K16687]
wwtr1 (109879510): WW domain-containing transcription regulator protein 1 [K16820]
109898184: WW domain-containing transcription regulator protein 1 [K16820]
109865676: actin-related protein 2-A [K17260]
109876045: actin-related protein 2-A-like isoform X1 [K17260]
109876046: actin-related protein 2-A-like isoform X1 [K17260]
109889745: actin-related protein 2-A-like [K17260]
109896936: actin-related protein 2-like [K17260]
109906408: actin-related protein 2-like [K17260]
109866154: rho-associated protein kinase 2-like isoform X1 [K17388; EC 2.7.11.39]
rock2a (109894400): rho-associated protein kinase 2-like isoform X1 [K17388; EC 2.7.11.39]
109901330: rho-associated protein kinase 2-like isoform X1 [K17388; EC 2.7.11.39]
109904161: rho-associated protein kinase 2-like isoform X1 [K17388; EC 2.7.11.39]
109865553: actin-related protein 3-like [K18584]
109870865: actin-related protein 3 [K18584]
109878208: actin-related protein 3-like [K18584]
109890614: actin-related protein 3 [K18584]
actr3b (109899296): actin-related protein 3B [K18584]
109866498: ankyrin repeat domain-containing protein 6 isoform X3 [K21435]
109894806: ankyrin repeat domain-containing protein 6 [K21435]
109900652: ankyrin repeat domain-containing protein 6 isoform X2 [K21435]
109898449: harmonin [K21877]
109895067: transmembrane channel-like protein 2-B [K21988]
116359839: transmembrane channel-like protein 5 [K21988]
lima1a (109869243): LIM domain and actin-binding protein 1 isoform X1 [K23026]
109894697: LIM domain and actin-binding protein 1 isoform X1 [K23026]
109867451: calcium and integrin-binding family member 2 isoform X1 [K23837]
109866782: LHFPL tetraspan subfamily member 6 protein-like [K23893]
109907700: LHFPL tetraspan subfamily member 5 protein-like [K23893]
109895343: plakophilin-3-like isoform X1 [K28841]

This pathway is Cadherin signaling - Oncorhynchus kisutch (coho salmon).
KEGG pathway oki04519
